GMP biosynthesis in Vreelandella songnenensis

Class: Purine metabolism. Proteins placed by automatic annotation (unreviewed entries).

Sub-pathway: GMP from XMP (L-Gln route)
Step 1 of 1: GMP synthase (glutamine-hydrolyzing) (EC 6.3.5.2). Genes: guaA (B0H98_103130, A0A2T0V4Z5)
  XMP + L-glutamine + ATP + H2O = GMP + L-glutamate + AMP + diphosphate + 2 H(+) [RHEA:11680]
